A KEGG organism pathway
Organism: Rodentibacter abscessus (Prokaryotes > Bacteria > other Gammaproteobacteria > Rodentibacter)
Projected from a reference pathway through KEGG orthologs, so not all of it need apply to this organism.
Only part of this genome's gene assignments is listed here.

## Reactions
trans-3-Chloro-2-propene-1-ol => trans-3-Chloroallyl aldehyde. trans-3-Chloro-2-propene-1-ol + NAD+ <=> trans-3-Chloroallyl aldehyde + NADH + H+ (R05233, EC 1.1.1.1). Catalysed by acetaldehyde dehydrogenase / alcohol dehydrogenase: adhE (THUN1654_16770).
cis-3-Chloro-2-propene-1-ol => cis-3-Chloroallyl aldehyde. cis-3-Chloro-2-propene-1-ol + NAD+ <=> cis-3-Chloroallyl aldehyde + NADH + H+ (R05234, EC 1.1.1.1). Catalysed by acetaldehyde dehydrogenase / alcohol dehydrogenase: adhE.

Name of this pathway: Chloroalkane and chloroalkene degradation - Rodentibacter abscessus
KEGG pathway rabs00625
Class: Metabolism > Xenobiotics biodegradation and metabolism
